Organism: Oryza sativa Japonica Group
Source: MapMan bin assignment (MapMan store resource 541)

Subgroup 1 (9):
LOC4347005, LOC4337509, LOC_Os09g10650, LOC4345628, LOC4340685, LOC4333051, LOC4345725, LOC9269751, LOC4344440

Biosynthesis scaffold protein (1):
LOC4332109

Subgroup 3 (1):
LOC4344468

Phosphoinositide effector (2):
LOC4329036, LOC4324284

Phosphoinositide effector (3):
LOC4335556, LOC4346090, LOC4329388

MapMan bin: Multi-process regulation > phosphatidylinositol and inositol phosphate system > phosphatidylinositol 3,5-bisphosphate signalling
Identifier: 27.6.3
Parent bin: Multi-process regulation > phosphatidylinositol and inositol phosphate system
Child terms with annotated genes: Multi-process regulation > phosphatidylinositol and inositol phosphate system > phosphatidylinositol 3,5-bisphosphate signalling > phosphatidylinositol 3-phosphate 5-kinase (FAB1) (9); Multi-process regulation > phosphatidylinositol and inositol phosphate system > phosphatidylinositol 3,5-bisphosphate signalling > phosphatidylinositol 3,5-bisphosphate biosynthesis scaffold protein (VAC14) (1); Multi-process regulation > phosphatidylinositol and inositol phosphate system > phosphatidylinositol 3,5-bisphosphate signalling > phosphatidylinositol 3,5-bisphosphate 5-phosphatase (SAC1) (1); Multi-process regulation > phosphatidylinositol and inositol phosphate system > phosphatidylinositol 3,5-bisphosphate signalling > phosphoinositide signalling effector (PCaP) (2); Multi-process regulation > phosphatidylinositol and inositol phosphate system > phosphatidylinositol 3,5-bisphosphate signalling > phosphoinositide signalling effector (ROF) (3)
